Clusters of the STRING functional association network
Organism: Nocardia seriolae

Mixed, incl. Thioesterase-like superfamily, and Rieske [2Fe-2S] domain: APA96738.1, APA96739.1, APA96740.1, APA96741.1, APA96742.1, APA96743.1
Mixed, incl. Protein kinase G rubredoxin domain, and Von Willebrand factor type A, C-terminal domain: pknG, APA95240.1, APA95241.1, APA95242.1, APA95243.1, APA97949.1, APA97950.1, APA97951.1, APA97952.1, APA97953.1, APA97954.1, APA98030.1, APA98031.1, APA98033.1, APA98034.1, APA98035.1, APA98036.1
Mixed, incl. Von Willebrand factor type A, C-terminal domain, and Protein kinase G rubredoxin domain: APA97949.1, APA97950.1, APA97951.1, APA97952.1, APA97953.1, APA97954.1, APA98030.1, APA98031.1, APA98033.1, APA98034.1, APA98035.1, APA98036.1
Mixed, incl. Von Willebrand factor type A, C-terminal domain, and Protein kinase G rubredoxin domain: APA97949.1, APA97950.1, APA97951.1, APA97952.1, APA97953.1, APA97954.1
Mixed, incl. Von Willebrand factor type A, C-terminal domain, and Protein kinase G rubredoxin domain: APA98030.1, APA98031.1, APA98033.1, APA98034.1, APA98035.1, APA98036.1
Mixed, incl. Protein kinase G rubredoxin domain, and Bacterial periplasmic substrate-binding proteins: pknG, APA95240.1, APA95241.1, APA95242.1, APA95243.1
Mixed, incl. Protein phosphatase 2C, and Von Willebrand factor A-like domain superfamily: APA97272.1, APA97273.1, APA97274.1, APA97275.1, APB00172.1, APB00173.1, APB00174.1, APB00175.1, APB00176.1, APB00177.1, APB00178.1, APB00179.1
Mixed, incl. Protein phosphatase 2C, and Cyclic threonylcarbamoyladenosine biosynthetic process: APB00175.1, APB00176.1, APB00177.1, APB00178.1, APB00179.1
Mixed, incl. MspA: APB01718.1, APB01719.1, APB01720.1, APB01721.1, APB01722.1
Mixed, incl. HNH nucleases, and FtsX-like permease family: APA94510.1, APA95412.1, lytM, aspB, APA95417.1, APA95418.1, APA95486.1, APA95508.1, APA95699.1, APA95700.1, APA95701.1, APA96103.1, APA96104.1, APA96105.1, APA96106.1, APA96107.1, APA96108.1, APA96109.1, APA96265.1, APA96266.1, APA96268.1, APA96655.1, APA97438.1, APA97440.1, APA97441.1, APA97508.1, APA97509.1, APA97511.1, APA97512.1, APA97523.1, APA97677.1, APA97678.1, APA97756.1, APA97798.1, APA97799.1, APA97800.1, APA97801.1, APA97802.1, APA97803.1, APA97971.1, APA97972.1, APA97973.1, APA98664.1, APA98921.1, APB00389.1, APB00543.1, APB00823.1, APB00824.1, APB00963.1, APB01067.1, APB01068.1, APB01069.1
Mixed, incl. HNH nucleases, and FtsX-like permease family: APA94510.1, APA95486.1, APA95508.1, APA95699.1, APA95700.1, APA95701.1, APA96103.1, APA96104.1, APA96105.1, APA96106.1, APA96107.1, APA96108.1, APA96109.1, APA96655.1, APA97438.1, APA97440.1, APA97441.1, APA97508.1, APA97509.1, APA97511.1, APA97512.1, APA97523.1, APA97677.1, APA97678.1, APA97756.1, APA97798.1, APA97799.1, APA97800.1, APA97801.1, APA97802.1, APA97803.1, APA97971.1, APA97972.1, APA97973.1, APA98664.1, APA98921.1, APB00389.1, APB00543.1, APB00823.1, APB00824.1, APB01067.1, APB01068.1, APB01069.1
Mixed, incl. HNH nucleases, and Domain of unknown function DUF222: APA94510.1, APA95486.1, APA95508.1, APA95699.1, APA95700.1, APA95701.1, APA96655.1, APA97438.1, APA97440.1, APA97441.1, APA97508.1, APA97509.1, APA97511.1, APA97512.1, APA97677.1, APA97678.1, APA97756.1, APA97971.1, APA97972.1, APA97973.1, APA98664.1, APA98921.1, APB00389.1, APB00543.1, APB00823.1, APB00824.1
Domain of unknown function DUF222, and HNH nucleases: APA94510.1, APA95486.1, APA95508.1, APA95699.1, APA95700.1, APA95701.1, APA96655.1, APA97438.1, APA97440.1, APA97441.1, APA97677.1, APA97678.1, APA97756.1, APA98664.1, APA98921.1, APB00389.1, APB00543.1, APB00823.1, APB00824.1
HNH nucleases, and Domain of unknown function DUF222: APA94510.1, APA95486.1, APA95508.1, APA96655.1, APA97677.1, APA97678.1, APA97756.1, APA98664.1, APA98921.1, APB00389.1, APB00543.1, APB00823.1, APB00824.1
Mixed, incl. Domain of unknown function DUF222, and DNA-binding transcription repressor activity: APA94510.1, APA96655.1, APA97756.1, APA98664.1, APA98921.1, APB00389.1, APB00543.1
Mixed, incl. Oxidoreduction-driven active transmembrane transporter activity, and NAD(P)-binding domain: sod1, APA94594.1, APA94969.1, APA94970.1, coxA, APA95148.1, APA95290.1, APA95562.1, APA95642.1, APA96267.1, APA96441.1, nuoF, doxD, APA97057.1, acpP, coxB, APA97318.1, coxC, APA97361.1, APA97362.1, APA97363.1, cyoE, APA98562.1, nuoN, nuoM, nuoL, nuoK, nuoJ, nuoH, APA98592.1, nuoF-2, nuoE, nuoD, nuoC, nuoB, nuoA, APA98599.1, APA98700.1, APA98701.1, APA98831.1, APA99018.1, APA99088.1, APA99332.1, APA99343.1, APA99532.1, APB00007.1, APB00008.1, APB00009.1, pqqL, APB00288.1, acpP-2, APB00421.1, APB00505.1, ctaD, APB00883.1, APB01283.1, ctaD-2, APB01813.1
Mixed, incl. FtsX-like permease family, and MacB, ATP-binding domain: APA96103.1, APA96104.1, APA96105.1, APA96106.1, APA96107.1, APA96108.1, APA96109.1, APA97523.1, APA97798.1, APA97799.1, APA97800.1, APA97801.1, APA97802.1, APA97803.1, APB01067.1, APB01068.1, APB01069.1
Mixed, incl. MacB, ATP-binding domain, and Tetracyclin repressor-like, C-terminal, group 31: APA97798.1, APA97799.1, APA97800.1, APA97801.1, APA97802.1, APA97803.1
Oxidoreduction-driven active transmembrane transporter activity, and NAD(P)-binding domain: sod1, APA94594.1, APA94969.1, APA94970.1, coxA, APA95148.1, APA95290.1, APA95562.1, APA95642.1, APA96267.1, APA96441.1, nuoF, doxD, APA97057.1, acpP, coxB, APA97318.1, coxC, APA97361.1, APA97362.1, APA97363.1, cyoE, APA98562.1, nuoN, nuoM, nuoL, nuoK, nuoJ, nuoH, APA98592.1, nuoF-2, nuoE, nuoD, nuoC, nuoB, nuoA, APA98599.1, APA98831.1, APA99018.1, APA99332.1, APA99343.1, APA99532.1, pqqL, APB00288.1, acpP-2, APB00421.1, APB00505.1, ctaD, APB00883.1, APB01283.1, ctaD-2, APB01813.1
MacB-like periplasmic core domain, and MacB, ATP-binding domain: APA96103.1, APA96104.1, APA96105.1, APA96106.1, APA97523.1
NADH dehydrogenase (quinone) activity, and NAD(P)-binding domain: APA94594.1, APA95642.1, APA96267.1, APA96441.1, nuoF, APA97057.1, acpP, APA98562.1, nuoN, nuoM, nuoL, nuoK, nuoJ, nuoH, APA98592.1, nuoF-2, nuoE, nuoD, nuoC, nuoB, nuoA, APA98599.1, APA98831.1, APA99018.1, APA99332.1, APA99343.1, APA99532.1, pqqL, acpP-2, APB00505.1, APB00883.1, APB01283.1
Mixed, incl. Histidine triad, conserved site, and Positive regulation of transport: APA95412.1, lytM, aspB, APA95417.1, APA95418.1, APB00963.1
NADH dehydrogenase (quinone) activity, and NAD(P)-binding domain: APA94594.1, APA95642.1, APA96267.1, APA96441.1, nuoF, APA98562.1, nuoN, nuoM, nuoL, nuoK, nuoJ, nuoH, APA98592.1, nuoF-2, nuoE, nuoD, nuoC, nuoB, nuoA, APA98599.1, APA98831.1, pqqL, APB00505.1, APB00883.1, APB01283.1
Mixed, incl. RDD family, and Response to heat: APA94188.1, APA94189.1, APA94190.1, APA94191.1, APA94201.1, APA94202.1, APA94203.1, APA94204.1, APA94205.1, APA94206.1, APA94605.1, APA94964.1, APA95206.1, APA95207.1, APA96761.1, APA96762.1, APA97897.1, APA98173.1, APA98174.1, APA98175.1, APA98707.1, APA98708.1, APB00506.1, APB00508.1, APB01780.1, APB01784.1, APB01785.1, APB01793.1, APB01794.1, APB01795.1
Mixed, incl. RDD family, and Cellular response to heat: APA94201.1, APA94202.1, APA94203.1, APA94204.1, APA94205.1, APA94206.1, APA94605.1, APA94964.1, APA95206.1, APA95207.1, APA96761.1, APA96762.1, APA97897.1, APB01780.1, APB01784.1, APB01785.1, APB01793.1, APB01794.1, APB01795.1
RDD family, and Cellular response to heat: APA94605.1, APA94964.1, APA95206.1, APA95207.1, APA96761.1, APA96762.1, APA97897.1, APB01793.1, APB01794.1, APB01795.1
DedA family, and RDD family: APA94605.1, APA94964.1, APA95206.1, APA95207.1, APA97897.1
NADH dehydrogenase (quinone) activity, and Ferritin-like: APA96441.1, nuoF, nuoN, nuoM, nuoL, nuoK, nuoJ, nuoH, APA98592.1, nuoF-2, nuoE, nuoD, nuoC, nuoB, nuoA, APA98599.1, pqqL, APB00505.1, APB00883.1
Mixed, incl. Helix-turn-helix domain, and Cro/C1-type helix-turn-helix domain: APA94201.1, APA94202.1, APA94203.1, APA94204.1, APA94205.1
Mixed, incl. Tetratricopeptide TPR-4, and Haloacid dehalogenase-like hydrolase: APA98173.1, APA98174.1, APA98175.1, APA98707.1, APA98708.1, APB00506.1, APB00508.1
Quinone, and NADH dehydrogenase complex: nuoN, nuoM, nuoL, nuoK, nuoJ, nuoH, APA98592.1, nuoF-2, nuoE, nuoD, nuoC, nuoB, nuoA, APA98599.1
Mixed, incl. Amino acid permease, and Regulator of K+ conductance, N-terminal: APA96461.1, APA96462.1, APA96463.1, APA96830.1, APA97958.1, APA99499.1, APA99569.1, APA99570.1, APA99571.1, APA99572.1, APA99896.1, APA99898.1, APA99899.1, APA99900.1, APA99901.1, APA99903.1, APA99904.1, APA99905.1, APA99986.1, APA99987.1, APA99988.1, APB00212.1, APB00213.1, APB00214.1, APB01038.1
Mixed, incl. Amino acid permease, and Regulator of K+ conductance, N-terminal: APA96830.1, APA97958.1, APA99499.1, APA99896.1, APA99898.1, APA99899.1, APA99900.1, APA99901.1, APA99903.1, APA99904.1, APA99905.1, APB00212.1, APB00213.1, APB00214.1, APB01038.1
Mixed, incl. Amino acid permease, and Regulator of K+ conductance, N-terminal: APA97958.1, APA99499.1, APA99896.1, APA99898.1, APA99899.1, APA99900.1, APA99901.1, APA99903.1, APA99904.1, APA99905.1
Regulator of K+ conductance, N-terminal, and Amino acid permease: APA99896.1, APA99898.1, APA99899.1, APA99900.1, APA99901.1
Quinone: nuoN, nuoL, nuoK, nuoJ, APA98592.1, nuoD, nuoC, nuoB, nuoA
Mixed, incl. Domain of unknown function DUF4189, and Glycosyltransferase family 87: APA96830.1, APB00212.1, APB00213.1, APB00214.1, APB01038.1
Mixed, incl. YjgF/YER057c/UK114 family, and HIT-like domain: APA96461.1, APA96462.1, APA96463.1, APA99569.1, APA99570.1, APA99571.1, APA99572.1
Mixed, incl. Transposition, DNA-mediated, and Helicase activity: APA94720.1, APA94721.1, APA94722.1, APA95033.1, APA95268.1, APA95509.1, APA96293.1, APA96294.1, APA96430.1, APA96755.1, APA97246.1, APA97257.1, APA97258.1, APA97259.1, APA97260.1, APA97261.1, APA97262.1, APA97263.1, APA97266.1, APA97268.1, hepA, APA97442.1, APA97582.1, APA97583.1, APA97584.1, APA98137.1, APA98139.1, APA98140.1, APA98141.1, APA98142.1, APA98370.1, APA98665.1, APA98759.1, APA98760.1, APA98922.1, APA99261.1, APA99448.1, APA99476.1, APA99477.1, APA99478.1, APA99479.1, APB00119.1, APB00370.1, APB00375.1, APB00803.1, APB00804.1, APB00805.1, APB00806.1, APB00807.1, APB01410.1, APB01411.1, APB01412.1, APB01658.1, APB01659.1, APB01660.1, APB01716.1
Mixed, incl. Transposition, DNA-mediated, and Helicase activity: APA95033.1, APA95268.1, APA95509.1, APA96293.1, APA96294.1, APA96430.1, APA96755.1, APA97246.1, APA97257.1, APA97258.1, APA97259.1, APA97260.1, APA97261.1, APA97262.1, APA97263.1, APA97266.1, APA97268.1, hepA, APA97442.1, APA97582.1, APA97583.1, APA97584.1, APA98137.1, APA98139.1, APA98140.1, APA98141.1, APA98142.1, APA98370.1, APA98665.1, APA98759.1, APA98760.1, APA98922.1, APA99261.1, APA99448.1, APB00119.1, APB00370.1, APB00375.1, APB00803.1, APB00804.1, APB00805.1, APB00806.1, APB00807.1, APB01410.1, APB01411.1, APB01412.1, APB01658.1, APB01659.1, APB01660.1, APB01716.1
